Organism: Manihot esculenta
Source: CassavaCyc table of unknown date (computationally predicted pathway/genome database)

Reaction steps:
1. (2E,6E)-farnesyl diphosphate + 3-methylbut-3-en-1-yl diphosphate => geranylgeranyl diphosphate + diphosphate (EC 2.5.1.29)
   enzyme: geranylgeranyl diphosphate synthase, encoded by Manes.01G117500, Manes.02G076100, Manes.03G130300, Manes.11G098400, Manes.12G098600, Manes.15G071000, Manes.15G100400

Genes (7): Manes.01G117500, Manes.02G076100, Manes.03G130300, Manes.11G098400, Manes.12G098600, Manes.15G071000, Manes.15G100400

Pathway name: geranylgeranyl diphosphate biosynthesis

Identifier: PWY-5120
Synonyms: GGPP biosynthesis
Pathway class: Geranylgeranyl Diphosphate Biosynthesis
Part of: superpathway of geranylgeranyldiphosphate biosynthesis I (via mevalonate); superpathway of phylloquinol biosynthesis; superpathway of geranylgeranyl diphosphate biosynthesis II (via MEP)
Linked pathways: (2E,6E)-farnesyl diphosphate -> trans, trans-farnesyl diphosphate biosynthesis
Evidence in the reference record: computational

Summary (from the reference record of this pathway):
General Information: Geranylgeranyl pyrophosphate (GGPP) is a crucial compound involved in the biosynthesis of a variety of terpenoids including chlorophylls, carotenoids, tocopherols, plastoquinones, and the plant hormones gibberellin and abscisic acid [PMID 12427975]. Moreover, GGPP is also used in posttranslational modifications of proteins (geranylgeranylation) which is important for membrane adhesion as well as the function of some proteins [PMID 11500541, 16183844]. In plants, GGPP is synthesized in two compartments at least: the cytosol and plastids. In both these compartments the formation of GGPP from isopentenyl pyrophosphate (IPP) and dimethylallyl pyrophosphate (DMAPP) is achieved through the same sequence of reactions, but the origin of the IPP and DMAPP differs. In the plastid, these compounds come from the methylerythritol phosphate pathway I whereas in the cytosol, they come from the mevalonate pathway I. The metabolic fate of GGPP also differs in the two compartments. Cytosolic GGPP is primarily used for protein geranylgeranylation whereas plastidic GGPP is used as an input into many important metabolic pathways [PMID 12427975].
